# Tyrosine Biosynthesis (PW401573)

Organism: Morganella morganii subsp. morganii KT
Category: Metabolic
Propagated by homology from PW000806

## Proteins
Bifunctional chorismate mutase/prephenate dehydratase; Aminotransferase; GTP 3',8-cyclase; Glucose-1-phosphatase

## Genes in the diagram
MU9_1508, MU9_1305, MU9_1551, moaA, MU9_3079

## Compounds and other labels in the diagram
2-iminoacetate; 4-Hydroxyphenylpyruvic acid; 5'-Deoxyadenosine; Carbon dioxide; Chorismate; Hydrogen Ion; L-Glutamic acid; L-Methionine; L-Tyrosine; NAD; NADH; NADP; NADPH; O-Phosphotyrosine; Oxoglutaric acid; p-Cresol; Phosphate; Prephenate; Protein; S-Adenosylmethionine; Water

## Description
Tyrosine is one of the amino acid used in protein synthesis. The tyrosine biosynthesis pathways is connected with the chorismate biosynthesis pathway. Chorismate biosynthesis produce the chorismate, which can further be converted to prephenate by T-protein. Combined with cofactor, NAD, prephenate has been further converted to 4-Hydroxyphenylpyruvic acid by T-protein with generated NADH and carbon dioxide. Tyrosine aminotransferase catalyzes 4-Hydroxyphenylpyruvic acid to tyrosine, and also converts glutamic acid to oxoglutaric acid. Tyrosine will be further catalyzed into various molecules such as 2-iminoacetate, p-Cresol, 5'Deoxyadenosine and L-Methionine; or it will be exported from cell via the lysine exporter.